Path2Models BMID000000142770: Tyrosine metabolism
Organism: Francisella cf. novicida (strain Fx1)
6 reactions and 5 genes.
The model assigns no subsystems; reactions are grouped by the KEGG pathway of their KEGG reaction, so a group may be only a fragment of its pathway. Arrows are two-way because the pipeline did not curate directions.

- 2 H(+) + succinate(2-) + NADPH <=> 4-oxobutanoate + H2O + NADP(+) in the intracellular. Succinate-semialdehyde:NADP+ oxidoreductase (EC 1.2.1.16, 1.2.1.79), encoded by FNFX1_0120.
- 2 H(+) + NADH(2-) + succinate(2-) <=> 4-oxobutanoate + H2O + NAD(+) in the intracellular. Succinate-semialdehyde:NAD+ oxidoreductase (EC 1.2.1.16, 1.2.1.24), encoded by FNFX1_0120.
- 3,4-dihydroxyphenylethyleneglycol + NAD(+) <=> H(+) + NADH(2-) + 3,4-dihydroxymandelaldehyde in the intracellular. 3,4-dihydroxyphenylethyleneglycol:NAD+ oxidoreductase (EC 1.1.1.1), encoded by FNFX1_0402.
- 2-oxoglutarate + L-tyrosine zwitterion <=> 3-(4-hydroxyphenyl)pyruvate + L-glutamate in the intracellular. L-tyrosine:2-oxoglutarate aminotransferase (EC 2.6.1.1, 2.6.1.5, 2.6.1.57, 2.6.1.9), encoded by FNFX1_0403 or FNFX1_1192 or FNFX1_1761.
- H(+) + H2O + dioxygen + L-tyrosine zwitterion <=> H(+) + NH4(+) + 3-(4-hydroxyphenyl)pyruvate + hydrogen peroxide in the intracellular. L-Tyrosine:oxygen oxidoreductase (deaminating) (EC 1.4.3.2), encoded by FNFX1_0403 or FNFX1_1192 or FNFX1_1761.
- pyruvate + L-tyrosine zwitterion <=> 3-(4-hydroxyphenyl)pyruvate + L-alanine zwitterion in the intracellular. L-tyrosine:pyruvate aminotransferase (EC 2.6.1.58), encoded by FNFX1_0403 or FNFX1_1192 or FNFX1_1761.

Genes: FNFX1_0120, FNFX1_0402, FNFX1_0403, FNFX1_1192, FNFX1_1761